Organism: Maritalea myrionectae. Proteins placed by automatic annotation (unreviewed entries).

Sub-pathway: iminoaspartate from L-aspartate (oxidase route)
Step 1 of 1: L-aspartate oxidase (EC 1.4.3.16). Genes: MXMO3_00686 (A0A2R4MBI2)
  L-aspartate + O2 = iminosuccinate + H2O2 [RHEA:25876]

Sub-pathway: quinolinate from L-kynurenine
Step 2 of 3: kynureninase (EC 3.7.1.3). Genes: MXMO3_01144 (A0A2R4MCL1)
  L-kynurenine + H2O = anthranilate + L-alanine + H(+) [RHEA:16813]
  3-hydroxy-L-kynurenine + H2O = 3-hydroxyanthranilate + L-alanine + H(+) [RHEA:25143]
Step 2 of 3: kynureninase (EC 3.7.1.3). Genes: kynU (MXMO3_02967, A0A2R4MHJ5)
  3-hydroxy-L-kynurenine + H2O = 3-hydroxyanthranilate + L-alanine + H(+) [RHEA:25143]
  L-kynurenine + H2O = anthranilate + L-alanine + H(+) [RHEA:16813]

Sub-pathway: quinolinate from iminoaspartate
Step 1 of 1: quinolinate synthase (EC 2.5.1.72). Genes: nadA (MXMO3_00691, A0A2R4MB93)
  iminosuccinate + dihydroxyacetone phosphate = quinolinate + phosphate + 2 H2O + H(+) [RHEA:25888]

Sub-pathway: nicotinate D-ribonucleotide from quinolinate
Step 1 of 1: nicotinate-nucleotide diphosphorylase (carboxylating) (EC 2.4.2.19). Genes: MXMO3_02510 (A0A2R4MG81)
  nicotinate beta-D-ribonucleotide + CO2 + diphosphate = quinolinate + 5-phospho-alpha-D-ribose 1-diphosphate + 2 H(+) [RHEA:12733]

Sub-pathway: deamido-NAD(+) from nicotinate D-ribonucleotide
Step 1 of 1: nicotinate-nucleotide adenylyltransferase (EC 2.7.7.18). Genes: nadD (MXMO3_03056, A0A2R4MHZ9)
  nicotinate beta-D-ribonucleotide + ATP + H(+) = deamido-NAD(+) + diphosphate [RHEA:22860]

Sub-pathway: NAD(+) from deamido-NAD(+) (L-Gln route)
Step 1 of 1: NAD(+) synthase (glutamine-hydrolyzing) (EC 6.3.5.1). Genes: nadE (MXMO3_02526, A0A2R4MG71)
  deamido-NAD(+) + L-glutamine + ATP + H2O = L-glutamate + AMP + diphosphate + NAD(+) + H(+) [RHEA:24384]

Pathway: NAD(+) biosynthesis (cofactor biosynthesis) in Maritalea myrionectae.
